Pyridoxal 5'-phosphate biosynthesis in Nocardia vermiculata

Class: Cofactor biosynthesis. Proteins placed by automatic annotation (unreviewed entries).

Member: pyridoxal 5'-phosphate synthase (glutamine hydrolyzing) (EC 4.3.3.6). Genes: pdxS (HGA08_12940, A0A846Y0D9)
  aldehydo-D-ribose 5-phosphate + D-glyceraldehyde 3-phosphate + L-glutamine = pyridoxal 5'-phosphate + L-glutamate + phosphate + 3 H2O + H(+) [RHEA:31507]
Member: pyridoxal 5'-phosphate synthase (glutamine hydrolyzing) (EC 4.3.3.6); glutaminase (EC 3.5.1.2). Genes: pdxT (HGA08_12975, A0A846Y1H6)
  aldehydo-D-ribose 5-phosphate + D-glyceraldehyde 3-phosphate + L-glutamine = pyridoxal 5'-phosphate + L-glutamate + phosphate + 3 H2O + H(+) [RHEA:31507]
  L-glutamine + H2O = L-glutamate + NH4(+) [RHEA:15889]
